Helicobacter pylori oki128

Carbohydrate-active enzymes of this genome, by CAZy family (locus or protein name [GenBank protein]).
Taxonomy ID: 1382922
Lineage: cellular organisms; Bacteria; Pseudomonadati; Campylobacterota; Epsilonproteobacteria; Campylobacterales; Helicobacteraceae; Helicobacter; Helicobacter pylori
Glycoside Hydrolases (GH) in 3 proteins; GlycosylTransferases (GT) in 22 proteins; Carbohydrate Esterases (CE) in 1 proteins; Carbohydrate-Binding Modules (CBM) in 1 proteins

GH23
  HPOKI128_03075 [AHN37535.1]
GH23+CBM50
  HPOKI128_00085 [AHN37014.1]
GH33
  HPOKI128_02755 [AHN37475.1]
GT2
  HPOKI128_00595 [AHN37090.1]
GT4
  HPOKI128_04830 [AHN37837.1]
GT8
  HPOKI128_06940 [AHN38198.1]
  HPOKI128_00885 [AHN37145.1]
  HPOKI128_05210 [AHN37902.1]
  HPOKI128_01135 [AHN37189.1]
  HPOKI128_05220 [AHN37903.1]
GT9
  HPOKI128_01520 [AHN37255.1]
  HPOKI128_02380 [AHN37410.1]
  HPOKI128_07500 [AHN38298.1]
  HPOKI128_05695 [AHN37987.1]
GT10
  HPOKI128_05060 [AHN37876.1]
GT19
  HPOKI128_04160 [AHN37734.1]
GT25
  HPOKI128_02950 [AHN37511.1]
  HPOKI128_03855 [AHN37676.1]
  HPOKI128_03970 [AHN37697.1]
GT28
  HPOKI128_05480 [AHN37952.1]
GT30
  HPOKI128_04605 [AHN37810.1]
GT51
  HPOKI128_02850 [AHN37491.1]
GT119
  HPOKI128_00140 [AHN37025.1]
GT121
  HPOKI128_02140 [AHN37366.1]
GTnc
  HPOKI128_01745 (fragment) [AHN37299.1]
CE11
  HPOKI128_02075 [AHN37353.1]